AMP biosynthesis via de novo pathway in Vibrio palustris

Class: Purine metabolism. Proteins placed by automatic annotation (unreviewed entries).

Sub-pathway: AMP from IMP
Step 1 of 2: adenylosuccinate synthase (EC 6.3.4.4). Genes: purA (VPAL9027_01673, A0A1R4B460)
  IMP + L-aspartate + GTP = N(6)-(1,2-dicarboxyethyl)-AMP + GDP + phosphate + 2 H(+) [RHEA:15753]
Step 2 of 2: adenylosuccinate lyase (EC 4.3.2.2). Genes: purB (VPAL9027_01272, A0A1R4B326)
  N(6)-(1,2-dicarboxyethyl)-AMP = fumarate + AMP [RHEA:16853]
  (2S)-2-[5-amino-1-(5-phospho-beta-D-ribosyl)imidazole-4-carboxamido]succinate = 5-amino-1-(5-phospho-beta-D-ribosyl)imidazole-4-carboxamide + fumarate [RHEA:23920]
